L-methionine biosynthesis via salvage pathway in Weizmannia acidilactici

Class: Amino-acid biosynthesis. Proteins placed by automatic annotation (unreviewed entries).

Sub-pathway: S-methyl-5-thio-alpha-D-ribose 1-phosphate from S-methyl-5'-thioadenosine (hydrolase route)
Step 1 of 2: adenosylhomocysteine nucleosidase (EC 3.2.2.9); methylthioadenosine nucleosidase (EC 3.2.2.16). Genes: mtnN (BpJC7_04010, A0A5J4JFM0)
  S-methyl-5'-thioadenosine + H2O = 5-(methylsulfanyl)-D-ribose + adenine [RHEA:13617]
  5'-deoxyadenosine + H2O = 5-deoxy-D-ribose + adenine [RHEA:29859]
  S-adenosyl-L-homocysteine + H2O = S-(5-deoxy-D-ribos-5-yl)-L-homocysteine + adenine [RHEA:17805]
